# Nicotinate and nicotinamide metabolism - Candidatus Sulfidibacterium hydrothermale
KEGG pathway shyr00760
Organism: Candidatus Sulfidibacterium hydrothermale (Prokaryotes > Bacteria > Bacteroidota > Sulfidibacterium)
Genes are placed on KEGG's reference pathway by orthology. The organism may not use every step.
Class: Metabolism > Metabolism of cofactors and vitamins

## NAD biosynthesis, aspartate => quinolinate => NAD (module M00115, complete in this genome)
1) L-Aspartate => Iminoaspartate. L-Aspartate + Oxygen <=> Iminoaspartate + Hydrogen peroxide (R00481, EC 1.4.3.16). Catalysed by L-aspartate oxidase: nadB (LA303_11815).
2) Iminoaspartate => Quinolinate. Quinolinate + 2 H2O + Orthophosphate <=> Iminoaspartate + Glycerone phosphate (R04292, EC 2.5.1.72). Catalysed by quinolinate synthase: nadA (LA303_00905).
3) Quinolinate => Nicotinate D-ribonucleotide. Nicotinate D-ribonucleotide + Diphosphate + CO2 <=> Quinolinate + 5-Phospho-alpha-D-ribose 1-diphosphate (R03348, EC 2.4.2.19). Catalysed by nicotinate-nucleotide pyrophosphorylase (carboxylating): nadC (LA303_09555).
4) Nicotinate D-ribonucleotide <=> Deamino-NAD+. ATP + Nicotinate D-ribonucleotide <=> Diphosphate + Deamino-NAD+ (R03005, EC 2.7.7.18). Catalysed by nicotinate-nucleotide adenylyltransferase: LA303_08375.
5) Deamino-NAD+ => NAD+. ATP + Deamino-NAD+ + L-Glutamine + H2O <=> AMP + Diphosphate + NAD+ + L-Glutamate (R00257, EC 6.3.5.1). Catalysed by NAD+ synthase (glutamine-hydrolysing): LA303_00220.

## Further reactions
- Succinate semialdehyde => Succinate. Succinate semialdehyde + NAD+ + H2O <=> Succinate + NADH + H+ (R00713, EC 1.2.1.16). Catalysed by succinate-semialdehyde dehydrogenase / glutarate-semialdehyde dehydrogenase: LA303_07070.
- Succinate semialdehyde => Succinate. Succinate semialdehyde + NADP+ + H2O <=> Succinate + NADPH + H+ (R00714, EC 1.2.1.16, 1.2.1.79). Catalysed by succinate-semialdehyde dehydrogenase / glutarate-semialdehyde dehydrogenase: LA303_07070.
- Nicotinate D-ribonucleotide => Nicotinate D-ribonucleoside. Nicotinate D-ribonucleotide + H2O <=> Nicotinate D-ribonucleoside + Orthophosphate (R03346, EC 3.1.3.5). Catalysed by 5'/3'-nucleotidase: surE (LA303_08635).
- Nicotinate D-ribonucleoside <=> Nicotinate. Nicotinate D-ribonucleoside + Orthophosphate <=> Nicotinate + alpha-D-Ribose 1-phosphate + H+ (R02295, EC 2.4.2.1). Catalysed by purine-nucleoside phosphorylase: LA303_08360, LA303_10030.
- Nicotinamide D-ribonucleotide <=> NAD+. ATP + Nicotinamide D-ribonucleotide <=> Diphosphate + NAD+ (R00137, EC 2.7.7.18). Catalysed by nicotinate-nucleotide adenylyltransferase: LA303_08375.
- NAD+ => NADP+. ATP + NAD+ <=> ADP + NADP+ (R00104, EC 2.7.1.23). Catalysed by NAD+ kinase: LA303_11780.
- NAD+ => Nicotinamide. NAD+ + Histone N6-acetyl-L-lysine + H2O <=> Nicotinamide + Histone-L-lysine + O-Acetyl-ADP-ribose + H+ (R10633, EC 2.3.1.286). Catalysed by NAD-dependent protein deacetylase/lipoamidase: LA303_00190, LA303_04795, LA303_05950.
- NAD+ => Nicotinamide. NAD+ + Protein N6-acetyl-L-lysine + H2O <=> Nicotinamide + Protein lysine + O-Acetyl-ADP-ribose + H+ (R10634, EC 2.3.1.286). Catalysed by NAD-dependent protein deacetylase/lipoamidase: LA303_00190, LA303_04795, LA303_05950.
- Nicotinamide D-ribonucleotide => Nicotinamide-beta-riboside. Nicotinamide D-ribonucleotide + H2O <=> Nicotinamide-beta-riboside + Orthophosphate (R02323, EC 3.1.3.5). Catalysed by 5'/3'-nucleotidase: surE.
- Nicotinamide-beta-riboside <=> Nicotinamide. Nicotinamide-beta-riboside + Orthophosphate <=> Nicotinamide + alpha-D-Ribose 1-phosphate (R02294, EC 2.4.2.1). Catalysed by purine-nucleoside phosphorylase: LA303_08360, LA303_10030.

## Modules complete in this genome
- NAD biosynthesis, aspartate => quinolinate => NAD (M00115)
